# RNA > regulation of transcription > unclassified;lipid metabolism > FA synthesis and FA elongation

Organism: Chlamydomonas reinhardtii
Source: MapMan bin assignment (MapMan 3, JGI v5.5)

RNA > regulation of transcription > unclassified;lipid metabolism > FA synthesis and FA elongation > MCD (1):
CHLRE_02g145231v5

Parent bin: "RNA > regulation of transcription > unclassified;lipid metabolism
Child terms with annotated genes: RNA > regulation of transcription > unclassified;lipid metabolism > FA synthesis and FA elongation > MCD (1)
